Organism: Aquilegia oxysepala
Source: MapMan bin assignment (PLAZA 5.0)

Genes assigned to this bin (1):
- Aqoxy3G00271

MapMan bin: Phytohormone action > abscisic acid > biosynthesis > neoxanthin synthase (ABA4)
Identifier: 11.1.1.2
Parent bin: Phytohormone action > abscisic acid > biosynthesis
